# Arginine and proline metabolism - Spiroplasma cantharicola
KEGG pathway scj00330
Organism: Spiroplasma cantharicola (Prokaryotes > Bacteria > Mycoplasmatota > Spiroplasma)
The steps and any description are KEGG's general ones. This genome's genes are matched to them by orthology.
Class: Metabolism > Amino acid metabolism

Reactions:
(S)-1-Pyrroline-5-carboxylate <=> L-Proline. L-Proline + NADP+ <=> (S)-1-Pyrroline-5-carboxylate + NADPH + H+ (R01251, EC 1.5.1.2). Catalysed by pyrroline-5-carboxylate reductase: proC (SCANT_v1c09130).
(S)-1-Pyrroline-5-carboxylate <=> L-Proline. L-Proline + NAD+ <=> (S)-1-Pyrroline-5-carboxylate + NADH + H+ (R01248, EC 1.5.1.2). Catalysed by pyrroline-5-carboxylate reductase: proC.
L-1-Pyrroline-3-hydroxy-5-carboxylate => Hydroxyproline. Hydroxyproline + NAD+ <=> L-1-Pyrroline-3-hydroxy-5-carboxylate + NADH + H+ (R03291, EC 1.5.1.2). Catalysed by pyrroline-5-carboxylate reductase: proC.
L-1-Pyrroline-3-hydroxy-5-carboxylate => Hydroxyproline. Hydroxyproline + NADP+ <=> L-1-Pyrroline-3-hydroxy-5-carboxylate + NADPH + H+ (R03293, EC 1.5.1.2). Catalysed by pyrroline-5-carboxylate reductase: proC.
